Pathway: Dioxin degradation - Mycobacterium marseillense
KEGG pathway mmal00621
Organism: Mycobacterium marseillense (Prokaryotes > Bacteria > Actinomycetota > Mycobacterium)
Genes are placed on KEGG's reference pathway by orthology. The organism may not use every step.
Class: Metabolism > Xenobiotics biodegradation and metabolism

Reactions:
- 2-Hydroxy-2,4-pentadienoate => 4-Hydroxy-2-oxopentanoate. 2-Hydroxy-2,4-pentadienoate + H2O <=> 4-Hydroxy-2-oxopentanoate (R02601, EC 4.2.1.80). Catalysed by 2-keto-4-pentenoate hydratase: CKJ54_02600, CKJ54_11440.
- 4-Hydroxy-2-oxopentanoate => Pyruvate + Acetaldehyde. Acetaldehyde + Pyruvate <=> 4-Hydroxy-2-oxopentanoate (R00750, EC 4.1.3.39). Catalysed by 4-hydroxy 2-oxovalerate aldolase: dmpG (CKJ54_02610).
- Acetaldehyde => Acetyl-CoA. Acetaldehyde + CoA + NAD+ <=> Acetyl-CoA + NADH + H+ (R00228, EC 1.2.1.10). Catalysed by acetaldehyde dehydrogenase: CKJ54_02605.
